L-methionine biosynthesis via de novo pathway in Poritiphilus flavus

Class: Amino-acid biosynthesis. Proteins placed by automatic annotation (unreviewed entries).

Sub-pathway: L-homocysteine from O-succinyl-L-homoserine
Step 1 of 1. Genes: metZ (GTQ38_18180, A0A6L9EH23)
  O-succinyl-L-homoserine + hydrogen sulfide = L-homocysteine + succinate [RHEA:27826]

Sub-pathway: L-homoserine from L-aspartate
Step 1 of 3: aspartate kinase (EC 2.7.2.4). Genes: GTQ38_01575 (A0A6L9E7T9)
  L-aspartate + ATP = 4-phospho-L-aspartate + ADP [RHEA:23776]
Step 1 of 3: aspartate kinase (EC 2.7.2.4); homoserine dehydrogenase (EC 1.1.1.3). Genes: thrA (GTQ38_08900, A0A6L9EBJ1), thrA (GTQ38_18175, A0A6L9EGX3)
  L-aspartate + ATP = 4-phospho-L-aspartate + ADP [RHEA:23776]
  L-homoserine + NAD(+) = L-aspartate 4-semialdehyde + NADH + H(+) [RHEA:15757]
  L-homoserine + NADP(+) = L-aspartate 4-semialdehyde + NADPH + H(+) [RHEA:15761]
Step 2 of 3: aspartate-semialdehyde dehydrogenase (EC 1.2.1.11). Genes: asd (GTQ38_10535, A0A6L9EDK4)
  L-aspartate 4-semialdehyde + phosphate + NADP(+) = 4-phospho-L-aspartate + NADPH + H(+) [RHEA:24284]

Sub-pathway: L-methionine from L-homocysteine (MetH route)
Step 1 of 1: methionine synthase (EC 2.1.1.13). Genes: metH (GTQ38_18240, A0A6L9EHI6)
  (6S)-5-methyl-5,6,7,8-tetrahydrofolate + L-homocysteine = (6S)-5,6,7,8-tetrahydrofolate + L-methionine [RHEA:11172]
